Thiamine metabolism - Microbacterium hominis
KEGG pathway mhos00730
Organism: Microbacterium hominis (Prokaryotes > Bacteria > Actinomycetota > Microbacterium)
Derived from the reference map by orthology, which does not show that the pathway is active here.
Only part of this genome's gene assignments is listed here.
Class: Metabolism > Metabolism of cofactors and vitamins

Thiamine salvage pathway, HMP/HET => TMP (module M00899, complete in this genome)
1) 5-(2-Hydroxyethyl)-4-methylthiazole => 4-Methyl-5-(2-phosphooxyethyl)thiazole. ATP + 5-(2-Hydroxyethyl)-4-methylthiazole <=> ADP + 4-Methyl-5-(2-phosphooxyethyl)thiazole (R04448, EC 2.7.1.50). Catalysed by hydroxyethylthiazole kinase: CXR34_05180.
2) New starting compound: 4-Amino-5-hydroxymethyl-2-methylpyrimidine => 4-Amino-2-methyl-5-(phosphooxymethyl)pyrimidine. ATP + 4-Amino-5-hydroxymethyl-2-methylpyrimidine <=> ADP + 4-Amino-2-methyl-5-(phosphooxymethyl)pyrimidine (R03471, EC 2.7.1.49). Catalysed by hydroxymethylpyrimidine/phosphomethylpyrimidine kinase: thiD (CXR34_05170).
3) 4-Amino-2-methyl-5-(phosphooxymethyl)pyrimidine => 4-Amino-5-hydroxymethyl-2-methylpyrimidine diphosphate. ATP + 4-Amino-2-methyl-5-(phosphooxymethyl)pyrimidine <=> ADP + 4-Amino-5-hydroxymethyl-2-methylpyrimidine diphosphate (R04509, EC 2.7.4.7). Catalysed by hydroxymethylpyrimidine/phosphomethylpyrimidine kinase: thiD.
4) 4-Amino-5-hydroxymethyl-2-methylpyrimidine diphosphate + 4-Methyl-5-(2-phosphooxyethyl)thiazole => Thiamin monophosphate. 4-Amino-5-hydroxymethyl-2-methylpyrimidine diphosphate + 4-Methyl-5-(2-phosphooxyethyl)thiazole <=> Diphosphate + Thiamin monophosphate (R03223, EC 2.5.1.3). Catalysed by thiamine-phosphate pyrophosphorylase: thiE (CXR34_05175).

Thiamine biosynthesis, archaea, AIR (+ NAD+) => TMP/TPP (module M00896, partly present)
1) Glycine + NAD+ => ADP-5-ethyl-4-methylthiazole-2-carboxylate. Reaction R12026.
2) ADP-5-ethyl-4-methylthiazole-2-carboxylate => 2-(2-Carboxy-4-methylthiazol-5-yl)ethyl phosphate. Reaction R10711.
3) New starting compound: Aminoimidazole ribotide => 4-Amino-2-methyl-5-(phosphooxymethyl)pyrimidine. Reaction R03472.
4) 4-Amino-2-methyl-5-(phosphooxymethyl)pyrimidine => 4-Amino-5-hydroxymethyl-2-methylpyrimidine diphosphate. Reaction R04509 (thiD), as in step 3 of module M00899.
5) 4-Amino-5-hydroxymethyl-2-methylpyrimidine diphosphate + 2-(2-Carboxy-4-methylthiazol-5-yl)ethyl phosphate => Thiamin monophosphate. 4-Amino-5-hydroxymethyl-2-methylpyrimidine diphosphate + 2-(2-Carboxy-4-methylthiazol-5-yl)ethyl phosphate <=> Thiamin monophosphate + Diphosphate + CO2 (R10712, EC 2.5.1.3). Catalysed by thiamine-phosphate pyrophosphorylase: thiE.
6) Thiamin monophosphate => Thiamin diphosphate. ATP + Thiamin monophosphate <=> ADP + Thiamin diphosphate (R00617, EC 2.7.4.16). Catalysed by thiamine-monophosphate kinase: thiL (CXR34_09405).

Further reactions
Thiamin monophosphate => Thiamine. Thiamin monophosphate + H2O <=> Thiamine + Orthophosphate (R02135, EC 3.1.3.100). Catalysed by ribosome biogenesis GTPase / thiamine phosphate phosphatase: rsgA (CXR34_13565).
Thiamin diphosphate => Thiamin monophosphate. Thiamin diphosphate + H2O <=> Thiamin monophosphate + Orthophosphate (R00615, EC 3.6.1.-). Catalysed by ribosome biogenesis GTPase / thiamine phosphate phosphatase: rsgA.
D-Glyceraldehyde 3-phosphate + Pyruvate => 1-Deoxy-D-xylulose 5-phosphate. Pyruvate + D-Glyceraldehyde 3-phosphate <=> 1-Deoxy-D-xylulose 5-phosphate + CO2 (R05636, EC 2.2.1.7). Catalysed by 1-deoxy-D-xylulose-5-phosphate synthase: dxs (CXR34_10535).

Modules complete in this genome
Thiamine salvage pathway, HMP/HET => TMP (M00899)
